Organism: Caldilinea aerophila DSM 14535 NBRC 104270, genome GCF_000281175.1 (Chloroflexota); 4 of 7 orthologous groups of one pathway present.

- SsuD, Pyrimidine monooxygenase RutA (COG2141; EC 1.14.99.46): CLDAP_RS03175 (WP_083857411.1, 476 aa), CLDAP_RS04020 (WP_014432078.1, 347 aa), CLDAP_RS07880 (WP_014432821.1, 336 aa), CLDAP_RS18790 (WP_014435028.1, 300 aa), CLDAP_RS19195 (WP_014435110.1, 344 aa)
  (1) uracil + FMNH2 + NADH + O2 = (Z)-3-ureidoacrylate + FMN + NAD(+) + H2O + H(+). (2) thymine + FMNH2 + NADH + O2 = (Z)-2-methylureidoacrylate + FMN + NAD(+) + H2O + H(+)
- RidA, Enamine deaminase RidA (COG0251; EC 3.5.99.10): CLDAP_RS02530 (WP_014431783.1, 127 aa), CLDAP_RS02880 (WP_014431850.1, 127 aa)
  (1) 2-iminobutanoate + H2O = 2-oxobutanoate + NH4(+). (2) 2-iminopropanoate + H2O = pyruvate + NH4(+)
- NfnB, Malonic semialdehyde reductase (COG0778; EC 1.1.1.298): CLDAP_RS02645 (WP_014431804.1, 212 aa), CLDAP_RS05510 (WP_052317495.1, 261 aa), CLDAP_RS06450 (WP_083857479.1, 228 aa)
  3-hydroxypropanoate + NADP(+) = 3-oxopropanoate + NADPH + H(+)
- RutF, NADH-flavin reductase (COG1853; EC 1.5.1.42): CLDAP_RS05200 (WP_014432309.1, 172 aa), CLDAP_RS20410 (WP_197537601.1, 166 aa)
  FMNH2 + NAD(+) = FMN + NADH + 2 H(+)
Not found in this genome: PncA (COG1335), YdfG (COG4221), UraA (COG2233)

Pathway or system: Pyrimidine degradation.
